Nucleotide Salvage Pathway in Capnocytophaga canis CcD38
Subsystem of EMBL GEMs Capnocytophaga canis CcD38, a genome-scale metabolic model of Capnocytophaga canis CcD38. It holds 86 reactions and 34 genes.
The model file names no subsystems; reactions are grouped by the subsystem or pathway that their identifiers have in BiGG, VMH, KEGG or MetaCyc, so a group may be only a fragment of its pathway.

1. Adenylate kinase, EC 2.7.4.3
   AMP + ATP <-> 2 ADP  (cytosol)
   Genes: WP_082024978.1

2. Adentylate kinase (GTP), EC 2.7.4.4
   AMP + GTP <-> ADP + GDP  (cytosol)
   Genes: WP_042345234.1

3. Ap4A synthetase, EC 2.7.7
   2 ATP + H+ -> P1,P4-Bis(5'-adenosyl) tetraphosphate + Diphosphate  (cytosol)
   Genes: WP_042345460.1

4. Ap4A hydrolase, EC 3.6.1.41
   P1,P4-Bis(5'-adenosyl) tetraphosphate + H2O -> 2 ADP + 2 H+  (cytosol)

5. ATP amine hydrolysis (spontaneous), EC 3.5.4.18
   ATP + H+ + H2O -> ITP + Ammonium  (cytosol)
   Genes: none (spontaneous)

6. Nucleoside-triphosphatase (ITP), EC 3.6.1.5
   H2O + ITP -> H+ + IDP + Phosphate  (cytosol)
   Genes: WP_042343438.1

7. Nucleoside triphosphate pyrophosphorylase (itp), EC 3.6.1.8
   H2O + ITP -> H+ + IMP + Diphosphate  (cytosol)
   Genes: WP_042007976.1 or WP_042342996.1

8. 5'-nucleotidase (IMP), EC 3.1.3.5
   H2O + IMP -> Inosine + Phosphate  (cytosol)
   Genes: surE or WP_042343013.1

9. Purine-nucleoside phosphorylase (Inosine), EC 2.4.2.15
   Inosine + Phosphate <-> Hypoxanthine + Alpha-D-Ribose 1-phosphate  (cytosol)
   Genes: ACF3OB_RS01820 or ACF3OB_RS08845

10. Purine-nucleoside phosphorylase (Deoxyinosine), EC 2.4.2.4
   Deoxyinosine + Phosphate <-> 2-Deoxy-D-ribose 1-phosphate + Hypoxanthine  (cytosol)
   Genes: ACF3OB_RS01820 or ACF3OB_RS08845

11. Deoxyuridine phosphorylase, EC 2.4.2.4
   Deoxyuridine + Phosphate <-> 2-Deoxy-D-ribose 1-phosphate + Uracil  (cytosol)
   Genes: ACF3OB_RS01820

12. Purine-nucleoside phosphorylase (Deoxyadenosine), EC 2.4.2.1
   Deoxyadenosine + Phosphate <-> 2-Deoxy-D-ribose 1-phosphate + Adenine  (cytosol)
   Genes: ACF3OB_RS01820 or ACF3OB_RS08845

13. Purine-nucleoside phosphorylase (Deoxyguanosine), EC 2.4.2.4
   Deoxyguanosine + Phosphate <-> 2-Deoxy-D-ribose 1-phosphate + Guanine  (cytosol)
   Genes: ACF3OB_RS01820 or ACF3OB_RS08845

14. Guanine phosphoribosyltransferase, EC 2.4.2.8
   Guanine + 5-Phospho-alpha-D-ribose 1-diphosphate -> GMP + Diphosphate  (cytosol)
   Genes: WP_042344207.1

15. Guanylate kinase (GMP:ATP), EC 2.7.4.8
   ATP + GMP <-> ADP + GDP  (cytosol)
   Genes: WP_042345234.1

16. 5'-nucleotidase (GMP), EC 3.1.3.5
   GMP + H2O -> Guanosine + Phosphate  (cytosol)
   Genes: surE or WP_042343013.1 or WP_042343874.1

17. Purine-nucleoside phosphorylase (Guanosine), EC 2.4.2.15
   Guanosine + Phosphate <-> Guanine + Alpha-D-Ribose 1-phosphate  (cytosol)
   Genes: ACF3OB_RS01820 or ACF3OB_RS08845

18. Purine-nucleoside phosphorylase (Adenosine), EC 2.4.2.1
   Adenosine + Phosphate <-> Adenine + Alpha-D-Ribose 1-phosphate  (cytosol)
   Genes: ACF3OB_RS01820 or ACF3OB_RS08845

19. Adenine phosphoribosyltransferase, EC 2.4.2.8
   Adenine + 5-Phospho-alpha-D-ribose 1-diphosphate -> AMP + Diphosphate  (cytosol)
   Genes: WP_042344207.1

20. Purine-nucleoside phosphorylase (Xanthosine), EC 2.4.2.1
   Phosphate + Xanthosine <-> Alpha-D-Ribose 1-phosphate + Xanthine  (cytosol)
   Genes: ACF3OB_RS01820 or ACF3OB_RS08845

21. Uracil phosphoribosyltransferase, EC 2.4.2.9
   5-Phospho-alpha-D-ribose 1-diphosphate + Uracil -> Diphosphate + UMP  (cytosol)
   Genes: WP_042008100.1 or pyrR or upp

22. 5'-nucleotidase (UMP), EC 3.1.3.5
   H2O + UMP -> Phosphate + Uridine  (cytosol)
   Genes: surE or WP_042343013.1 or WP_042343874.1

23. Uridine kinase  ATPUridine, EC 2.7.1.48
   ATP + Uridine -> ADP + H+ + UMP  (cytosol)
   Genes: udk

24. UMP kinase, EC 2.7.4.4
   ATP + UMP <-> ADP + UDP  (cytosol)
   Genes: pyrH or WP_042343025.1 or WP_082024979.1

25. Uridine kinase (GTP:Uridine), EC 2.7.1.48
   GTP + Uridine -> GDP + H+ + UMP  (cytosol)
   Genes: udk

26. CMP nucleosidase, EC 3.2.2.10
   CMP + H2O -> Cytosine + Alpha-D-Ribose 5-phosphate  (cytosol)

27. Cytosine deaminase, EC 3.5.4.1
   Cytosine + H+ + H2O -> Ammonium + Uracil  (cytosol)
   Genes: WP_042344554.1

28. Cytidylate kinase (CMP), EC 2.7.4.25
   ATP + CMP <-> ADP + CDP  (cytosol)
   Genes: WP_042343025.1 or WP_082024979.1

29. Nucleoside-diphosphate kinase (ATP:CDP), EC 2.7.4.6
   ATP + CDP <-> ADP + CTP  (cytosol)
   Genes: WP_042344206.1

30. Nucleoside-triphosphatase (CTP), EC 3.6.1.5
   CTP + H2O -> CDP + H+ + Phosphate  (cytosol)
   Genes: WP_042343438.1

31. Pyruvate kinase(4), EC 2.7.1.40
   CDP + H+ + Phosphoenolpyruvate -> CTP + Pyruvate  (cytosol)
   Genes: pyk

32. Nucleoside triphosphate pyrophosphorylase (ctp), EC 3.6.1.8
   CTP + H2O -> CMP + H+ + Diphosphate  (cytosol)
   Genes: WP_042342996.1

33. Ribonucleoside triphosphate reductase  CTP, EC 1.17.4.2
   CTP + Reduced thioredoxin -> DCTP + H2O + Oxidized thioredoxin  (cytosol)
   Genes: WP_042343922.1

34. Nucleoside-diphosphate kinase (ATP:dCDP), EC 2.7.4.6
   ATP + DCDP <-> ADP + DCTP  (cytosol)
   Genes: WP_042344206.1

35. Nucleoside triphosphate pyrophosphorylase (dctp), EC 3.6.1.65
   DCTP + H2O -> DCMP + H+ + Diphosphate  (cytosol)
   Genes: WP_042342996.1

36. Cytidylate kinase (dCMP), EC 2.7.4.25
   ATP + DCMP <-> ADP + DCDP  (cytosol)
   Genes: WP_042343025.1

37. 5'-nucleotidase (dCMP), EC 3.1.3.89
   DCMP + H2O -> Deoxycytidine + Phosphate  (cytosol)
   Genes: surE or WP_042343874.1

38. Deoxycytidine deaminase, EC 3.5.4.5
   Deoxycytidine + H+ + H2O -> Deoxyuridine + Ammonium  (cytosol)
   Genes: cdd

39. Deoxyuridine kinase (ATP:Deoxyuridine), EC 2.7.1.21
   ATP + Deoxyuridine -> ADP + DUMP + H+  (cytosol)
   Genes: WP_042008828.1

40. 5'-nucleotidase (dUMP), EC 3.1.3.89
   DUMP + H2O -> Deoxyuridine + Phosphate  (cytosol)
   Genes: surE or WP_042343874.1

41. Thymidylate synthase, EC 2.1.1.45
   DUMP + 5,10-Methylenetetrahydrofolate -> 7,8-Dihydrofolate + DTMP  (cytosol)
   Genes: ACF3OB_RS03815

42. DTMP kinase, EC 2.7.4.9
   ATP + DTMP <-> ADP + DTDP  (cytosol)

43. Nucleoside-diphosphate kinase (ATP:dTDP), EC 2.7.4.6
   ATP + DTDP <-> ADP + DTTP  (cytosol)
   Genes: WP_042344206.1

44. Nucleoside triphosphate pyrophosphorylase (dttp), EC 3.6.1.19
   DTTP + H2O -> DTMP + H+ + Diphosphate  (cytosol)
   Genes: WP_042342996.1

45. 5'-nucleotidase (dTMP), EC 3.1.3.89
   DTMP + H2O -> Phosphate + Thymidine  (cytosol)
   Genes: surE or WP_042343874.1

46. Thymidine kinase (ATP:thymidine), EC 2.7.1.21
   ATP + Thymidine -> ADP + DTMP + H+  (cytosol)
   Genes: WP_042008828.1

47. Uridylate kinase (dUMP), EC 2.7.4.9
   ATP + DUMP <-> ADP + DUDP  (cytosol)
   Genes: WP_042343025.1

48. Nucleoside-diphosphate kinase (ATP:dUDP), EC 2.7.4.6
   ATP + DUDP <-> ADP + DUTP  (cytosol)
   Genes: WP_042344206.1

49. DUTP diphosphatase, EC 3.6.1.23
   DUTP + H2O -> DUMP + H+ + Diphosphate  (cytosol)
   Genes: dut

50. Ribonucleoside-diphosphate reductase (CDP), EC 1.17.4.1
   CDP + Reduced thioredoxin -> DCDP + H2O + Oxidized thioredoxin  (cytosol)
   Genes: ACF3OB_RS11260 or trxA

51. GTP amine hydrolysis (spontaneous)
   GTP + H+ + H2O -> Ammonium + XTP  (cytosol)
   Genes: none (spontaneous)

52. Nucleoside triphosphate pyrophosphorylase (xtp), EC 3.6.1.66
   H2O + XTP -> H+ + Diphosphate + Xanthosine 5'-phosphate  (cytosol)
   Genes: WP_042007976.1

53. 5'-nucleotidase (XMP), EC 3.1.3.5
   H2O + Xanthosine 5'-phosphate -> Phosphate + Xanthosine  (cytosol)
   Genes: surE or WP_042343013.1 or WP_042343874.1

54. Nucleoside-diphosphate kinase (ATP:GDP), EC 2.7.4.6
   ATP + GDP <-> ADP + GTP  (cytosol)
   Genes: WP_042344206.1

55. Nucleoside-diphosphate kinase (ATP:UDP), EC 2.7.4.6
   ATP + UDP <-> ADP + UTP  (cytosol)
   Genes: WP_042344206.1

56. Nucleoside triphosphate pyrophosphorylase (utp), EC 3.6.1.8
   H2O + UTP -> H+ + Diphosphate + UMP  (cytosol)
   Genes: WP_042342996.1

57. Ribonucleoside triphosphate reductase  UTP, EC 1.17.4.2
   Reduced thioredoxin + UTP -> DUTP + H2O + Oxidized thioredoxin  (cytosol)
   Genes: WP_042343922.1

58. Nicotinate-nucleotide adenylyltransferase, EC 2.7.7.18
   ATP + H+ + Nicotinate D-ribonucleotide <-> Deamino-NAD+ + Diphosphate  (cytosol)
   Genes: WP_042344556.1

59. 5'-nucleotidase (CMP), EC 3.1.3.91
   CMP + H2O -> Cytidine + Phosphate  (cytosol)
   Genes: surE or WP_042343013.1 or WP_042343874.1

60. Cytidine deaminase, EC 3.5.4.5
   Cytidine + H+ + H2O -> Ammonium + Uridine  (cytosol)
   Genes: cdd

61. ATP:cytidine 5'-phosphotransferase, EC 2.7.1.48
   ATP + Cytidine -> ADP + CMP + H+  (cytosol)
   Genes: udk

62. Cytidine kinase (GTP), EC 2.7.1.48
   Cytidine + GTP -> CMP + GDP + H+  (cytosol)
   Genes: udk

63. 5'-nucleotidase (AMP), EC 3.1.3.5
   AMP + H2O -> Adenosine + Phosphate  (cytosol)
   Genes: surE or WP_042343013.1 or WP_042343874.1

64. Adenosine kinase, EC 2.7.1.74
   Adenosine + ATP -> ADP + AMP + H+  (cytosol)
   Genes: WP_042006344.1 or WP_042008797.1

65. Nucleoside-triphosphatase (GTP), EC 3.6.5.6
   GTP + H2O -> GDP + H+ + Phosphate  (cytosol)
   Genes: WP_042343438.1

66. Nucleoside triphosphate pyrophosphorylase (gtp), EC 3.6.1.8
   GTP + H2O -> GMP + H+ + Diphosphate  (cytosol)
   Genes: WP_042342996.1

67. Nucleoside triphosphate pyrophosphorylase (atp), EC 3.6.1.8
   ATP + H2O -> AMP + H+ + Diphosphate  (cytosol)
   Genes: WP_042342996.1

68. Pyruvate kinase(2), EC 2.7.1.40
   H+ + Phosphoenolpyruvate + UDP -> Pyruvate + UTP  (cytosol)
   Genes: pyk

69. Pyruvate kinase(3), EC 2.7.1.40
   GDP + H+ + Phosphoenolpyruvate -> GTP + Pyruvate  (cytosol)
   Genes: pyk

70. Ribonucleoside-diphosphate reductase (ADP), EC 1.17.4.1
   ADP + Reduced thioredoxin -> DADP + H2O + Oxidized thioredoxin  (cytosol)
   Genes: ACF3OB_RS11260 or trxA

71. Deoxyadenylate kinase, EC 2.7.4.3
   ATP + DAMP <-> ADP + DADP  (cytosol)
   Genes: ACF3OB_RS01640 or WP_082024978.1

72. Nucleoside-diphosphate kinase (ATP:dADP), EC 2.7.4.6
   ATP + DADP <-> ADP + DATP  (cytosol)
   Genes: WP_042344206.1

73. DATP amine hydrolysis (spontaneous)
   DATP + H+ + H2O -> DITP + Ammonium  (cytosol)
   Genes: none (spontaneous)

74. Nucleoside triphosphate pyrophosphorylase (ditp), EC 3.6.1.66
   DITP + H2O -> DIMP + H+ + Diphosphate  (cytosol)
   Genes: WP_042007976.1 or WP_042342996.1

75. 5'-nucleotidase (dIMP)
   DIMP + H2O -> Deoxyinosine + Phosphate  (cytosol)

76. Nucleoside triphosphate pyrophosphorylase (datp), EC 3.6.1.19
   DATP + H2O -> DAMP + H+ + Diphosphate  (cytosol)
   Genes: WP_042342996.1

77. 5'-nucleotidase (dAMP), EC 3.1.3.89
   DAMP + H2O -> Deoxyadenosine + Phosphate  (cytosol)
   Genes: surE or WP_042343874.1

78. Ribonucleoside-diphosphate reductase (GDP), EC 1.17.4.1
   GDP + Reduced thioredoxin -> DGDP + H2O + Oxidized thioredoxin  (cytosol)
   Genes: ACF3OB_RS11260 or trxA

79. Deoxyguanylate kinase (dGMP:ATP), EC 2.7.4.8
   ATP + DGMP <-> ADP + DGDP  (cytosol)
   Genes: WP_042345234.1

80. Nucleoside-diphosphate kinase (ATP:dGDP), EC 2.7.4.6
   ATP + DGDP <-> ADP + DGTP  (cytosol)
   Genes: WP_042344206.1

81. Nucleoside triphosphate pyrophosphorylase (dgtp), EC 3.6.1.19
   DGTP + H2O -> DGMP + H+ + Diphosphate  (cytosol)
   Genes: WP_042342996.1

82. 5'-nucleotidase (dGMP), EC 3.1.3.89
   DGMP + H2O -> Deoxyguanosine + Phosphate  (cytosol)
   Genes: surE or WP_042343874.1

83. Nucleoside triphosphate tripolyhydrolase, EC 3.1.5.1
   DGTP + H2O -> Deoxyguanosine + Inorganic triphosphate  (cytosol)
   Genes: WP_042345445.1

84. Ribonucleoside-diphosphate reductase (UDP), EC 1.17.4.1
   Reduced thioredoxin + UDP -> DUDP + H2O + Oxidized thioredoxin  (cytosol)
   Genes: ACF3OB_RS11260 or trxA

85. Ribonucleoside triphosphate reductase  ATP, EC 1.17.4.2
   ATP + Reduced thioredoxin -> DATP + H2O + Oxidized thioredoxin  (cytosol)
   Genes: WP_042343922.1

86. Ribonucleoside triphosphate reductase  GTP, EC 1.17.4.2
   GTP + Reduced thioredoxin -> DGTP + H2O + Oxidized thioredoxin  (cytosol)
   Genes: WP_042343922.1

Genes: WP_082024978.1, WP_042345234.1, WP_042006344.1, WP_042008797.1, WP_042344207.1, WP_042345460.1, WP_042344554.1, cdd, udk, WP_042343025.1, WP_082024979.1, ACF3OB_RS01640, WP_042008828.1, ACF3OB_RS01820, dut, WP_042344206.1, WP_042344556.1, surE, WP_042343874.1, WP_042343013.1, WP_042343438.1, WP_042342996.1, WP_042007976.1, WP_042345445.1, ACF3OB_RS08845, pyk, ACF3OB_RS11260, trxA, WP_042343922.1, ACF3OB_RS03815, pyrH, WP_042008100.1, pyrR, upp